Protein lipoylation via exogenous pathway in Gonapodya prolifera JEL478

Class: Protein modification. Proteins placed by automatic annotation (unreviewed entries).

Other members. Genes: M427DRAFT_119224 (A0A139AXH0)
